Gut microbiome atlas model msp_0500: Pyruvate metabolism
Organism: unclassified Erysipelotrichaceae (metagenomic species pangenome msp_0500)
13 reactions.
The model file names no subsystems; reactions are grouped by the subsystem or pathway that their identifiers have in BiGG, VMH, KEGG or MetaCyc, so a group may be only a fragment of its pathway.

reaction | equation | compartment | EC | gene rule | PMID
rxn00159: (S)-Malate:NADP+ oxidoreductase(oxaloacetate-decarboxylating) | NAD + L-Malate ⇌ NADH + CO2 + Pyruvate | cytosol | 1.1.1.38, 1.1.1.39, 1.1.1.40, 4.1.1.3 | - | -
rxn00147: ATP:pyruvate,water phosphotransferase | H2O + ATP + Pyruvate → Phosphate + AMP + Phosphoenolpyruvate + H+ | cytosol | 2.7.9.2 | - | -
rxn00151: ATP:pyruvate,orthophosphate phosphotransferase | PPi + AMP + Phosphoenolpyruvate → ATP + Phosphate + Pyruvate + H+ | cytosol | 2.7.9.1 | - | -
rxn00157: Acetyl-CoA:formate C-acetyltransferase | CoA + Pyruvate → Acetyl-CoA + Formate | cytosol | 2.3.1.54 | - | -
rxn00677: Acetyl-CoA:propanoate CoA-transferase | Acetyl-CoA + Propionate ⇌ Acetate + Propionyl-CoA | cytosol | 2.8.3.1 | - | -
rxn00161: (S)-Malate:NADP+ oxidoreductase(oxaloacetate-decarboxylating) | NADP + L-Malate ⇌ NADPH + CO2 + Pyruvate | cytosol | 1.1.1.38, 1.1.1.39, 1.1.1.40, 4.1.1.3 | - | -
rxn00500: (R)-Lactate:NAD+ oxidoreductase | NADH + Pyruvate + H+ → NAD + D-Lactate | cytosol | 1.1.1.28 | - | -
rxn01667: NTP:pyruvate O2-phosphotransferase | Phosphoenolpyruvate + NDP → Pyruvate + NTP | cytosol | 2.7.1.40 | - | -
rxn00162: Oxaloacetate carboxy-lyase | Oxaloacetate + H+ → CO2 + Pyruvate | cytosol | 4.1.1.3 | - | -
rxn00176: Acetyl adenylate:CoA ligase (AMP-forming) | CoA + Acetyl adenylate → AMP + Acetyl-CoA | cytosol | 6.2.1.1 | - | -
rxn00226: Acetate:CoA ligase (AMP-forming) | PPi + Acetyl adenylate → ATP + Acetate + H+ | cytosol | 6.2.1.1 | - | -
rxn01274: S-(2-Hydroxyacyl)glutathione hydrolase | H2O + (R)-S-Lactoylglutathione → GSH + H+ + D-Lactate | cytosol | 3.1.2.6 | - | -
rxn01831: (R)-Lactaldehyde:NAD+ oxidoreductase | NADH + H+ + 2-Oxopropanal → NAD + D-Lactaldehyde | cytosol | 1.1.1.78, 1.1.1.79, 1.1.1.21 | - | -